Apoptotic cleavage of cell adhesion proteins

Organism: Bos taurus
Source: Reactome R-BTA-351906

Inferred computationally, by protein orthology, from the curated human pathway; names of forms and residue numbers follow that pathway's proteins.

References, PMID: 16286477, 17559062, 11500511

Parent pathway: Apoptotic cleavage of cellular proteins

Steps (the source gives no order):

1. Caspase-mediated cleavage of Desmoglein 3
Equation: DSG3 [plasma membrane] → DSG3(50-781) [plasma membrane] + DSG3(782-999) [cytosol]
Catalysed by: Caspase-3 [cytosol], cysteine-type endopeptidase activity (EC 3.4.22.-)
Where:
  Caspase-3 = complex of 2 CASP3(29-175):CASP3(176-277)
  CASP3(29-175):CASP3(176-277) = complex of CASP3(29-175), CASP3(176-277)
References, PMID: 17254312, 11500511
Follows, from another pathway: Activation of caspase-3 (in Ligand-independent caspase activation via DCC); Cleavage of Procaspase-3 by the apoptosome (in Activation of caspases through apoptosome-mediated cleavage)

2. Caspase-mediated cleavage of Z0-2
Equation: TJP2(1-1190) → TJP2(-1--1)
Compartment: plasma membrane
Catalysed by: Caspase-3 [cytosol], cysteine-type endopeptidase activity (EC 3.4.22.-)
References, PMID: 15054114

3. Caspase-mediated cleavage of Desmoglein 1
Equation: DSG1 [plasma membrane] → DSG1(50-888) [plasma membrane] + DSG1(889-1049) [cytosol]
Catalysed by: Caspase-3 [cytosol], cysteine-type endopeptidase activity (EC 3.4.22.-)
References, PMID: 16286477
Follows, from another pathway: Activation of caspase-3 (in Ligand-independent caspase activation via DCC); Cleavage of Procaspase-3 by the apoptosome (in Activation of caspases through apoptosome-mediated cleavage)

4. Caspase-mediated cleavage of Desmoglein 2
Equation: F1MFC2 → DSG2(?-1118) homologue F1MFC2
Compartment: plasma membrane
Catalysed by: Caspase-3 [cytosol], cysteine-type endopeptidase activity (EC 3.4.22.-)
References, PMID: 17559062
Follows, from another pathway: Activation of caspase-3 (in Ligand-independent caspase activation via DCC); Cleavage of Procaspase-3 by the apoptosome (in Activation of caspases through apoptosome-mediated cleavage)

5. Caspase-mediated cleavage of Desmoplakin
Equation: DSP → DSP
Compartment: plasma membrane
Catalysed by: Caspase-3 [cytosol], cysteine-type endopeptidase activity (EC 3.4.22.-)
References, PMID: 11500511

6. Caspase-mediated cleavage of E-Cadherin
Equation: CDH1(155-882) → CDH1(751-882) + CDH1(155-750)
Compartment: plasma membrane
Catalysed by: Caspase-3 [cytosol], cysteine-type endopeptidase activity (EC 3.4.22.-)
References, PMID: 11076937
Follows, from another pathway: Activation of caspase-3 (in Ligand-independent caspase activation via DCC); Cleavage of Procaspase-3 by the apoptosome (in Activation of caspases through apoptosome-mediated cleavage)

7. Caspase-mediated cleavage of occludin
Equation: OCLN → OCLN(321-522) + OCLN(1-320)
Compartment: plasma membrane
Catalysed by: Caspase-3 [cytosol], cysteine-type endopeptidase activity (EC 3.4.22.-)
References, PMID: 15054114

8. Caspase-mediated cleavage of plakophilin-1
Equation: PKP1(1-747) → PKP1(-1--1)
Compartment: plasma membrane
Catalysed by: Caspase-3 [cytosol], cysteine-type endopeptidase activity (EC 3.4.22.-)
References, PMID: 11500511

9. Caspase mediated cleavage of beta-catenin
Equation: beta-catenin → CTNNB1(116-376) + CTNNB1(1-115)
Compartment: cytosol
Catalysed by: Caspase-3, cysteine-type endopeptidase activity (EC 3.4.22.-)
Where:
  beta-catenin = any of CTNNB1
References, PMID: 10748026
Follows, from another pathway: Activation of caspase-3 (in Ligand-independent caspase activation via DCC); Cleavage of Procaspase-3 by the apoptosome (in Activation of caspases through apoptosome-mediated cleavage)

Participating genes (10): CASP3, CDH1, CTNNB1, DSG1, DSG3, DSP, F1MFC2, OCLN, PKP1, TJP2